Organism: Photobacterium profundum SS9, genome GCF_000196255.1 (Gammaproteobacteria); 9 of 10 orthologous groups of one pathway present.

- AcoB, Pyruvate/2-oxoglutarate/acetoin dehydrogenase complex, dehydrogenase (E1) component, beta subunit (COG0022; EC 1.2.4.1): PBPR_RS23940 (WP_011221157.1, 327 aa)
  N(6)-[(R)-lipoyl]-L-lysyl-[protein] + pyruvate + H(+) = N(6)-[(R)-S(8)-acetyldihydrolipoyl]-L-lysyl-[protein] + CO2
- AceF, Pyruvate/2-oxoglutarate dehydrogenase complex, dihydrolipoamide acyltransferase (E2) component (COG0508; EC 2.3.1.12): PBPR_RS05330 (WP_011217794.1, 401 aa), PBPR_RS16245 (WP_011219755.1, 630 aa), PBPR_RS23945 (WP_041395162.1, 387 aa)
  N(6)-[(R)-dihydrolipoyl]-L-lysyl-[protein] + acetyl-CoA = N(6)-[(R)-S(8)-acetyldihydrolipoyl]-L-lysyl-[protein] + CoA
- PorA, Pyruvate:ferredoxin oxidoreductase or related 2-oxoacid:ferredoxin oxidoreductase, alpha subunit (COG0674; EC 1.2.7.1): PBPR_RS10095 (WP_011218690.1, 1214 aa)
  2 oxidized [2Fe-2S]-[ferredoxin] + pyruvate + CoA = 2 reduced [2Fe-2S]-[ferredoxin] + acetyl-CoA + CO2 + H(+)
- PorB, Pyruvate:ferredoxin oxidoreductase or related 2-oxoacid:ferredoxin oxidoreductase, beta subunit (COG1013; EC 1.2.7.1): PBPR_RS10095 (WP_011218690.1, 1214 aa)
  2 oxidized [2Fe-2S]-[ferredoxin] + pyruvate + CoA = 2 reduced [2Fe-2S]-[ferredoxin] + acetyl-CoA + CO2 + H(+)
- PorG, Pyruvate:ferredoxin oxidoreductase or related 2-oxoacid:ferredoxin oxidoreductase, gamma subunit (COG1014; EC 1.2.7.1): PBPR_RS10095 (WP_011218690.1, 1214 aa)
  2 oxidized [2Fe-2S]-[ferredoxin] + pyruvate + CoA = 2 reduced [2Fe-2S]-[ferredoxin] + acetyl-CoA + CO2 + H(+)
- AcoA, TPP-dependent pyruvate or acetoin dehydrogenase subunit alpha (COG1071; EC 1.2.4.1): PBPR_RS23935 (WP_011221156.1, 385 aa)
  N(6)-[(R)-lipoyl]-L-lysyl-[protein] + pyruvate + H(+) = N(6)-[(R)-S(8)-acetyldihydrolipoyl]-L-lysyl-[protein] + CO2
- PorD, Pyruvate:ferredoxin oxidoreductase or related 2-oxoacid:ferredoxin oxidoreductase, delta subunit (COG1144; EC 1.2.7.1): PBPR_RS10100 (WP_081470345.1, 543 aa), PBPR_RS21655 (WP_011220736.1, 210 aa)
  2 oxidized [2Fe-2S]-[ferredoxin] + pyruvate + CoA = 2 reduced [2Fe-2S]-[ferredoxin] + acetyl-CoA + CO2 + H(+)
- PflD, Pyruvate-formate lyase (COG1882; EC 2.3.1.54): PBPR_RS13995 (WP_011219397.1, 758 aa)
  formate + acetyl-CoA = pyruvate + CoA
- AceE, Pyruvate dehydrogenase complex, dehydrogenase (E1) component (COG2609; EC 1.2.4.1): PBPR_RS16250 (WP_011219756.1, 888 aa)
  N(6)-[(R)-lipoyl]-L-lysyl-[protein] + pyruvate + H(+) = N(6)-[(R)-S(8)-acetyldihydrolipoyl]-L-lysyl-[protein] + CO2
Not found in this genome: PDC1 (COG3961)

Pathway or system: Pyruvate oxidation.
